Carotenoid biosynthesis - Chryseobacterium bernardetii
KEGG pathway cben00906
Organism: Chryseobacterium bernardetii (Prokaryotes > Bacteria > Bacteroidota > Chryseobacterium)
The steps and any description are KEGG's general ones. This genome's genes are matched to them by orthology.
Class: Metabolism > Metabolism of terpenoids and polyketides

Lycopene biosynthesis, geranylgeranyl-PP => lycopene (module M00097, complete in this genome):
(1) Geranylgeranyl diphosphate => Prephytoene diphosphate. 2 Geranylgeranyl diphosphate <=> Diphosphate + Prephytoene diphosphate (R02065, EC 2.5.1.32). Catalysed by 15-cis-phytoene synthase: EG339_20025.
(2) Prephytoene diphosphate => 15-cis-Phytoene. Prephytoene diphosphate <=> Diphosphate + 15-cis-Phytoene (R04218, EC 2.5.1.32). Catalysed by 15-cis-phytoene synthase: EG339_20025.
(3) 15-cis-Phytoene => 15,9'-dicis-Phytofluene. Reaction R09653. No gene is listed for this step.
(4) 15,9'-dicis-Phytofluene => 9,15,9'-tricis-zeta-Carotene. Reaction R09654. No gene is listed for this step.
(5) 9,15,9'-tricis-zeta-Carotene => 9,9'-dicis-zeta-Carotene. Reaction R09655. No gene is listed for this step.
(6) 9,9'-dicis-zeta-Carotene => 7,9,9'-tricis-Neurosporene. Reaction R09656. No gene is listed for this step.
(7) 7,9,9'-tricis-Neurosporene => 7,9,7',9'-tetracis-Lycopene. Reaction R09658. No gene is listed for this step.
(8) 7,9,7',9'-tetracis-Lycopene => Lycopene. Reaction R07512. No gene is listed for this step.
(9) From the product of step 2: 15-cis-Phytoene => all-trans-Phytofluene. 15-cis-Phytoene + Acceptor <=> all-trans-Phytofluene + Reduced acceptor (R09692, EC 1.3.99.28, 1.3.99.29, 1.3.99.31). Catalysed by phytoene desaturase: crtI (EG339_20030).
(10) all-trans-Phytofluene => all-trans-zeta-Carotene. all-trans-Phytofluene + Acceptor <=> all-trans-zeta-Carotene + Reduced acceptor (R04787, EC 1.3.99.28, 1.3.99.29, 1.3.99.31). Catalysed by phytoene desaturase: crtI.
(11) all-trans-zeta-Carotene => all-trans-Neurosporene. all-trans-zeta-Carotene + Reduced acceptor + Oxygen <=> all-trans-Neurosporene + 2 H2O + Acceptor (R04798, EC 1.3.99.26, 1.3.99.28, 1.3.99.31). Catalysed by phytoene desaturase: crtI.
(12) all-trans-Neurosporene => Lycopene. all-trans-Neurosporene + Reduced acceptor + Oxygen <=> Lycopene + Acceptor + 2 H2O (R04800, EC 1.3.99.26, 1.3.99.31). Catalysed by phytoene desaturase: crtI.

Zeaxanthin biosynthesis, lycopene => beta-carotene => zeaxanthin (module M01045, partly present):
(1) Lycopene => gamma-Carotene. Reaction R05341. No gene is listed for this step.
(2) gamma-Carotene => beta-Carotene. Reaction R03824. No gene is listed for this step.
(3) beta-Carotene => beta-Cryptoxanthin. beta-Carotene + 2 Reduced ferredoxin + H+ + Oxygen <=> beta-Cryptoxanthin + 2 Oxidized ferredoxin + H2O (R07558, EC 1.14.15.24). Catalysed by beta-carotene 3-hydroxylase: EG339_20015.
(4) beta-Cryptoxanthin => Zeaxanthin. beta-Cryptoxanthin + 2 Reduced ferredoxin + H+ + Oxygen <=> Zeaxanthin + 2 Oxidized ferredoxin + H2O (R07559, EC 1.14.15.24). Catalysed by beta-carotene 3-hydroxylase: EG339_20015.

Further reactions:
* alpha-Carotene => Zeinoxanthin. alpha-Carotene + 2 Reduced ferredoxin + H+ + Oxygen <=> Zeinoxanthin + 2 Oxidized ferredoxin + H2O (R07530, EC 1.14.15.24). Catalysed by beta-carotene 3-hydroxylase: EG339_20015.
* Canthaxanthin => Phoenicoxanthin. Canthaxanthin + 2 Reduced ferredoxin + H+ + Oxygen <=> Phoenicoxanthin + 2 Oxidized ferredoxin + H2O (R07568, EC 1.14.15.24). Catalysed by beta-carotene 3-hydroxylase: EG339_20015.
* Phoenicoxanthin => Astaxanthin. Phoenicoxanthin + 2 Reduced ferredoxin + H+ + Oxygen <=> Astaxanthin + 2 Oxidized ferredoxin + H2O (R07572, EC 1.14.15.24). Catalysed by beta-carotene 3-hydroxylase: EG339_20015.
* Prephytoene diphosphate => 15-cis-Phytoene. Prephytoene diphosphate <=> all-trans-Phytoene + Diphosphate (R07270, EC 2.5.1.32). Catalysed by 15-cis-phytoene synthase: EG339_20025.
* alpha-Cryptoxanthin => Lutein. alpha-Cryptoxanthin + 2 Reduced ferredoxin + H+ + Oxygen <=> Lutein + 2 Oxidized ferredoxin + H2O (R07851, EC 1.14.15.24). Catalysed by beta-carotene 3-hydroxylase: EG339_20015.
* Echinenone => 3'-Hydroxyechinenone. Echinenone + 2 Reduced ferredoxin + H+ + Oxygen <=> 3'-Hydroxyechinenone + 2 Oxidized ferredoxin + H2O (R07561, EC 1.14.15.24). Catalysed by beta-carotene 3-hydroxylase: EG339_20015.
* 3'-Hydroxyechinenone => Adonixanthin. 3'-Hydroxyechinenone + 2 Reduced ferredoxin + H+ + Oxygen <=> Adonixanthin + 2 Oxidized ferredoxin + H2O (R07569, EC 1.14.15.24). Catalysed by beta-carotene 3-hydroxylase: EG339_20015.
* Echinenone => 3-Hydroxyechinenone. Echinenone + 2 Reduced ferredoxin + H+ + Oxygen <=> 3-Hydroxyechinenone + 2 Oxidized ferredoxin + H2O (R07562, EC 1.14.15.24). Catalysed by beta-carotene 3-hydroxylase: EG339_20015.
* 3-Hydroxyechinenone => Adonixanthin. 3-Hydroxyechinenone + 2 Reduced ferredoxin + H+ + Oxygen <=> Adonixanthin + 2 Oxidized ferredoxin + H2O (R07570, EC 1.14.15.24). Catalysed by beta-carotene 3-hydroxylase: EG339_20015.

Modules complete in this genome:
* Lycopene biosynthesis, geranylgeranyl-PP => lycopene (M00097)
